# Cell cycle organisation > mitosis and meiosis > sister chromatid separation > spindle assembly checkpoint machinery > checkpoint protein (BUB3)

Organism: Oryza sativa ssp. japonica
Source: MapMan bin assignment (PLAZA 5.0)

Genes assigned to this bin (2):
- LOC4333230 (mitotic checkpoint protein BUB3.1)
- LOC9267070 (mitotic checkpoint protein BUB3.2)

Identifier: 13.3.4.5.2
Parent bin: Cell cycle organisation > mitosis and meiosis > sister chromatid separation > spindle assembly checkpoint machinery
